Organism: Sulfurimonas marina. Proteins placed by automatic annotation (unreviewed entries).

Sub-pathway: L-seryl-tRNA(Sec) from L-serine and tRNA(Sec)
Step 1 of 1: serine--tRNA ligase (EC 6.1.1.11). Genes: serS (FJR03_08975, A0A7M1AWN2)
  tRNA(Ser) + L-serine + ATP = L-seryl-tRNA(Ser) + AMP + diphosphate + H(+) [RHEA:12292]
  tRNA(Sec) + L-serine + ATP = L-seryl-tRNA(Sec) + AMP + diphosphate + H(+) [RHEA:42580]

Pathway: selenocysteinyl-tRNA(Sec) biosynthesis (aminoacyl-trna biosynthesis) in Sulfurimonas marina.
